A KEGG organism pathway
Organism: Metamycoplasma hominis ATCC 23114 (Prokaryotes > Bacteria > Mycoplasmatota > Metamycoplasma)
Projected from a reference pathway through KEGG orthologs, so not all of it need apply to this organism.

## Reaction sequence 1
1) Glycerone phosphate <=> D-Glyceraldehyde 3-phosphate. D-Glyceraldehyde 3-phosphate <=> Glycerone phosphate (R01015, EC 5.3.1.1). Catalysed by triosephosphate isomerase (TIM): tpiA (MHO_2400).
2) D-Glyceraldehyde 3-phosphate <=> 3-Phospho-D-glyceroyl phosphate. D-Glyceraldehyde 3-phosphate + Orthophosphate + NAD+ <=> 3-Phospho-D-glyceroyl phosphate + NADH + H+ (R01061, EC 1.2.1.12). Catalysed by glyceraldehyde 3-phosphate dehydrogenase (phosphorylating): gap (MHO_5150).
3) 3-Phospho-D-glyceroyl phosphate <=> 3-Phospho-D-glycerate. ATP + 3-Phospho-D-glycerate <=> ADP + 3-Phospho-D-glyceroyl phosphate (R01512, EC 2.7.2.3). Catalysed by phosphoglycerate kinase: pgk (MHO_0490).
4) 3-Phospho-D-glycerate <=> 2-Phospho-D-glycerate. 2-Phospho-D-glycerate <=> 3-Phospho-D-glycerate (R01518, EC 5.4.2.12). Catalysed by 2,3-bisphosphoglycerate-independent phosphoglycerate mutase: MHO_3810.
5) 2-Phospho-D-glycerate <=> Phosphoenolpyruvate. 2-Phospho-D-glycerate <=> Phosphoenolpyruvate + H2O (R00658, EC 4.2.1.11). Catalysed by enolase 1/2/3: eno (MHO_0890).
6) Phosphoenolpyruvate => Pyruvate. ATP + Pyruvate <=> ADP + Phosphoenolpyruvate (R00200, EC 2.7.1.40). Catalysed by pyruvate kinase: pyk (MHO_4180).

## Reaction sequence 2 (genes listed for only part of it)
1) alpha-D-Glucose => alpha-D-Glucose 6-phosphate. Reaction R01786 or R02189 or R09085. No gene is listed for this step.
2) alpha-D-Glucose 6-phosphate <=> D-Fructose 6-phosphate (R13199, EC 5.3.1.9). Catalysed by glucose-6-phosphate isomerase: pgi (MHO_3590).
3) D-Fructose 6-phosphate => D-Fructose 1,6-bisphosphate. Reaction R00756 or R05805. No gene is listed for this step.
4) D-Fructose 1,6-bisphosphate <=> Glycerone phosphate + D-Glyceraldehyde 3-phosphate (R01068, EC 4.1.2.13). Catalysed by fructose-bisphosphate aldolase, class II: fba (MHO_0670).
5) Glycerone phosphate <=> D-Glyceraldehyde 3-phosphate. Reaction R01015 (tpiA), as in step 1 of reaction sequence 1.
6) D-Glyceraldehyde 3-phosphate <=> 3-Phospho-D-glyceroyl phosphate. Reaction R01061 (gap), as in step 2 of reaction sequence 1.
7) 3-Phospho-D-glyceroyl phosphate <=> 3-Phospho-D-glycerate. Reaction R01512 (pgk), as in step 3 of reaction sequence 1.
8) 3-Phospho-D-glycerate <=> 2-Phospho-D-glycerate. Reaction R01518 (MHO_3810), as in step 4 of reaction sequence 1.
9) 2-Phospho-D-glycerate <=> Phosphoenolpyruvate. Reaction R00658 (eno), as in step 5 of reaction sequence 1.
10) Phosphoenolpyruvate => Pyruvate. Reaction R00200 (pyk), as in step 6 of reaction sequence 1.

## Further reactions
- alpha-D-Glucose 6-phosphate <=> beta-D-Glucose 6-phosphate (R02739, EC 5.3.1.9). Catalysed by glucose-6-phosphate isomerase: pgi.
- alpha-D-Glucose 6-phosphate <=> beta-D-Fructose 6-phosphate (R02740, EC 5.3.1.9). Catalysed by glucose-6-phosphate isomerase: pgi.
- (S)-Lactate <=> Pyruvate. (S)-Lactate + NAD+ <=> Pyruvate + NADH + H+ (R00703, EC 1.1.1.27). Catalysed by L-lactate dehydrogenase: ldh (MHO_3580).
- D-Glucose 1-phosphate => alpha-D-Glucose. D-Glucose 1-phosphate + H2O <=> alpha-D-Glucose + Orthophosphate (R00947, EC 3.1.3.10). Catalysed by glucose-1-phosphatase: MHO_5140.

This pathway is Glycolysis / Gluconeogenesis - Metamycoplasma hominis ATCC 23114.
KEGG pathway mho00010
Class: Metabolism > Carbohydrate metabolism

## Modules complete in this genome
- Glycolysis, core module involving three-carbon compounds (M00002)
